Phosphatidylethanolamine biosynthesis in Mycolicibacterium tokaiense

Class: Phospholipid metabolism. Proteins placed by automatic annotation (unreviewed entries).

Sub-pathway: phosphatidylethanolamine from CDP-diacylglycerol
Step 2 of 2: phosphatidylserine decarboxylase (EC 4.1.1.65). Genes: psd (NCTC10821_01901, A0A378TCA3)
  a 1,2-diacyl-sn-glycero-3-phospho-L-serine + H(+) = a 1,2-diacyl-sn-glycero-3-phosphoethanolamine + CO2 [RHEA:20828]
